Phytohormone action > signalling peptides > NCRP (non-cysteine-rich-peptide) category
Ceratophyllum demersum, MapMan bin assignment (PLAZA 5.0)

Identifier: 11.10.1
Parent bin: Phytohormone action > signalling peptides
Child terms with annotated genes: Phytohormone action > signalling peptides > NCRP (non-cysteine-rich-peptide) category > PIP/PIPL-peptide activity (5); Phytohormone action > signalling peptides > NCRP (non-cysteine-rich-peptide) category > CLE-peptide activity (5); Phytohormone action > signalling peptides > NCRP (non-cysteine-rich-peptide) category > PNP-peptide activity (5); Phytohormone action > signalling peptides > NCRP (non-cysteine-rich-peptide) category > phytosulfokine activity (7); Phytohormone action > signalling peptides > NCRP (non-cysteine-rich-peptide) category > CEP-peptide activity (6); Phytohormone action > signalling peptides > NCRP (non-cysteine-rich-peptide) category > CIF-peptide activity (5); Phytohormone action > signalling peptides > NCRP (non-cysteine-rich-peptide) category > IDL-peptide activity (2); Phytohormone action > signalling peptides > NCRP (non-cysteine-rich-peptide) category > TDL-peptide activity (3); Phytohormone action > signalling peptides > NCRP (non-cysteine-rich-peptide) category > GLV/RGF/CLEL-peptide activity (1); Phytohormone action > signalling peptides > NCRP (non-cysteine-rich-peptide) category > CLE-TDIF-peptide activity (1)

Phytohormone action > signalling peptides > NCRP (non-cysteine-rich-peptide) category > PIP/PIPL-peptide activity (5):
- CDE02G4707
- CDE04G3000
- CDE01G0129
- CDE02G1158
- CDE01G0019

Phytohormone action > signalling peptides > NCRP (non-cysteine-rich-peptide) category > CLE-peptide activity (5):
CDE02G3524, CDE04G1741, CDE04G1822, CDE04G3516, CDE07G1602

Phytohormone action > signalling peptides > NCRP (non-cysteine-rich-peptide) category > PNP-peptide activity (5):
- CDE01G0509
- CDE02G0559
- CDE04G0105
- CDE07G1040
- CDE07G1510

Phytohormone action > signalling peptides > NCRP (non-cysteine-rich-peptide) category > phytosulfokine activity (7):
CDE02G3396, CDE04G0180, CDE04G1752, CDE05G0795, CDE05G1220, CDE07G1240, CDE07G1556

Phytohormone action > signalling peptides > NCRP (non-cysteine-rich-peptide) category > CEP-peptide activity (6):
- CDE01G0211
- CDE06G1671
- CDE02G2094
- CDE02G0564
- CDE11G0873
- CDE02G4195

Phytohormone action > signalling peptides > NCRP (non-cysteine-rich-peptide) category > CIF-peptide activity (5):
CDE02G3528 CDE04G1463 CDE06G1180 CDE04G1843 CDE06G1799

Phytohormone action > signalling peptides > NCRP (non-cysteine-rich-peptide) category > IDL-peptide activity (2):
CDE10G1128, CDE01G0269

Phytohormone action > signalling peptides > NCRP (non-cysteine-rich-peptide) category > TDL-peptide activity (3):
- CDE05G2964
- CDE09G1099
- CDE05G1156

Phytohormone action > signalling peptides > NCRP (non-cysteine-rich-peptide) category > GLV/RGF/CLEL-peptide activity (1):
- CDE06G1787

Phytohormone action > signalling peptides > NCRP (non-cysteine-rich-peptide) category > CLE-TDIF-peptide activity (1):
CDE11G0883
